TSPAN15: predicted functional interactions
Reactome functional interaction network. Organism: Homo sapiens.

TSPAN15 has a predicted functional interaction (classifier score) with TSPAN14 (0.98), TSPAN5 (0.96).